Lysine biosynthesis - Micromonospora carbonacea
KEGG pathway mcab00300
Organism: Micromonospora carbonacea (Prokaryotes > Bacteria > Actinomycetota > Micromonospora)
Projected from a reference pathway through KEGG orthologs, so not all of it need apply to this organism.
Class: Metabolism > Amino acid metabolism

[Lysine biosynthesis, succinyl-DAP pathway, aspartate => lysine (module M00016, complete in this genome)]
Step 1: L-Aspartate => 4-Phospho-L-aspartate. ATP + L-Aspartate <=> ADP + 4-Phospho-L-aspartate (R00480, EC 2.7.2.4). Catalysed by aspartate kinase: HXZ27_29695.
Step 2: 4-Phospho-L-aspartate => L-Aspartate 4-semialdehyde. L-Aspartate 4-semialdehyde + Orthophosphate + NADP+ <=> 4-Phospho-L-aspartate + NADPH + H+ (R02291, EC 1.2.1.11). Catalysed by aspartate-semialdehyde dehydrogenase: HXZ27_25420, HXZ27_29690.
Step 3: L-Aspartate 4-semialdehyde => (2S,4S)-4-Hydroxy-2,3,4,5-tetrahydrodipicolinate. L-Aspartate 4-semialdehyde + Pyruvate <=> (2S,4S)-4-Hydroxy-2,3,4,5-tetrahydrodipicolinate + H2O (R10147, EC 4.3.3.7). Catalysed by 4-hydroxy-tetrahydrodipicolinate synthase: dapA (HXZ27_08750).
Step 4: (2S,4S)-4-Hydroxy-2,3,4,5-tetrahydrodipicolinate => 2,3,4,5-Tetrahydrodipicolinate. 2,3,4,5-Tetrahydrodipicolinate + NAD+ + H2O <=> (2S,4S)-4-Hydroxy-2,3,4,5-tetrahydrodipicolinate + NADH + H+ (R04198, EC 1.17.1.8). Catalysed by 4-hydroxy-tetrahydrodipicolinate reductase: HXZ27_08680. Alternatively: 2,3,4,5-Tetrahydrodipicolinate + NADP+ + H2O <=> (2S,4S)-4-Hydroxy-2,3,4,5-tetrahydrodipicolinate + NADPH + H+ (R04199, EC 1.17.1.8). Catalysed by 4-hydroxy-tetrahydrodipicolinate reductase: HXZ27_08680.
Step 5: 2,3,4,5-Tetrahydrodipicolinate => N-Succinyl-2-L-amino-6-oxoheptanedioate. Succinyl-CoA + 2,3,4,5-Tetrahydrodipicolinate + H2O <=> CoA + N-Succinyl-2-L-amino-6-oxoheptanedioate (R04365, EC 2.3.1.117). Catalysed by 2,3,4,5-tetrahydropyridine-2,6-dicarboxylate N-succinyltransferase: dapD (HXZ27_26655).
Step 6: N-Succinyl-2-L-amino-6-oxoheptanedioate <=> N-Succinyl-LL-2,6-diaminoheptanedioate. N-Succinyl-LL-2,6-diaminoheptanedioate + 2-Oxoglutarate <=> N-Succinyl-2-L-amino-6-oxoheptanedioate + L-Glutamate (R04475, EC 2.6.1.17). Catalysed by acetylornithine/N-succinyldiaminopimelate aminotransferase: HXZ27_20310; N-succinyldiaminopimelate aminotransferase: HXZ27_27295.
Step 7: N-Succinyl-LL-2,6-diaminoheptanedioate => LL-2,6-Diaminoheptanedioate. N-Succinyl-LL-2,6-diaminoheptanedioate + H2O <=> Succinate + LL-2,6-Diaminoheptanedioate (R02734, EC 3.5.1.18). Catalysed by succinyl-diaminopimelate desuccinylase: HXZ27_26650.
Step 8: LL-2,6-Diaminoheptanedioate <=> meso-2,6-Diaminoheptanedioate (R02735, EC 5.1.1.7). Catalysed by diaminopimelate epimerase: HXZ27_09080.
Step 9: meso-2,6-Diaminoheptanedioate => L-Lysine. meso-2,6-Diaminoheptanedioate <=> L-Lysine + CO2 (R00451, EC 4.1.1.20). Catalysed by diaminopimelate decarboxylase: HXZ27_03345, lysA (HXZ27_25965).

[Further reactions]
  2-Oxoadipate <=> L-2-Aminoadipate. L-2-Aminoadipate + 2-Oxoglutarate <=> 2-Oxoadipate + L-Glutamate (R01939, EC 2.6.1.39). Catalysed by 2-aminoadipate transaminase: HXZ27_30860, HXZ27_31705.
  meso-2,6-Diaminoheptanedioate => UDP-N-acetylmuramoyl-L-alanyl-gamma-D-glutamyl-meso-2,6-diaminopimelate. ATP + UDP-N-acetylmuramoyl-L-alanyl-D-glutamate + meso-2,6-Diaminoheptanedioate <=> ADP + Orthophosphate + UDP-N-acetylmuramoyl-L-alanyl-gamma-D-glutamyl-meso-2,6-diaminopimelate (R02788, EC 6.3.2.13). Catalysed by UDP-N-acetylmuramoyl-L-alanyl-D-glutamate--2,6-diaminopimelate ligase: HXZ27_22685.
  UDP-N-acetylmuramoyl-L-alanyl-gamma-D-glutamyl-meso-2,6-diaminopimelate => UDP-N-acetylmuramoyl-L-alanyl-D-glutamyl-6-carboxy-L-lysyl-D-alanyl-D-alanine. ATP + UDP-N-acetylmuramoyl-L-alanyl-gamma-D-glutamyl-meso-2,6-diaminopimelate + D-Alanyl-D-alanine <=> ADP + Orthophosphate + UDP-N-acetylmuramoyl-L-alanyl-D-glutamyl-6-carboxy-L-lysyl-D-alanyl-D-alanine (R04617, EC 6.3.2.10). Catalysed by UDP-N-acetylmuramoyl-tripeptide--D-alanyl-D-alanine ligase: HXZ27_22680.
  L-Homoserine <=> L-Aspartate 4-semialdehyde. L-Homoserine + NAD+ <=> L-Aspartate 4-semialdehyde + NADH + H+ (R01773, EC 1.1.1.3). Catalysed by homoserine dehydrogenase: HXZ27_25960.
  L-Homoserine <=> L-Aspartate 4-semialdehyde. L-Homoserine + NADP+ <=> L-Aspartate 4-semialdehyde + NADPH + H+ (R01775, EC 1.1.1.3). Catalysed by homoserine dehydrogenase: HXZ27_25960.

[Modules complete in this genome]
  Lysine biosynthesis, succinyl-DAP pathway, aspartate => lysine (M00016)
